Ergothioneine biosynthesis in Mycolicibacterium rhodesiae NBB3

Class: Amino-acid biosynthesis. Proteins placed by automatic annotation (unreviewed entries).

Member: glutamate--cysteine ligase (EC 6.3.2.2). Genes: egtA (MycrhN_2098, G8RQU4)
  L-cysteine + L-glutamate + ATP = gamma-L-glutamyl-L-cysteine + ADP + phosphate + H(+) [RHEA:13285]
Member: L-histidine N(alpha)-methyltransferase (EC 2.1.1.44). Genes: egtD (MycrhN_2101, G8RQU7)
  L-histidine + 3 S-adenosyl-L-methionine = hercynine + 3 S-adenosyl-L-homocysteine + 3 H(+) [RHEA:38471]
Member: gamma-glutamyl hercynylcysteine S-oxide synthase (EC 1.14.99.50). Genes: egtB (MycrhN_2099, G8RQU5)
  gamma-L-glutamyl-L-cysteine + hercynine + O2 = gamma-L-glutamyl-hercynylcysteine S-oxide + H2O [RHEA:42672]
Member: gamma-glutamyl hercynylcysteine S-oxide hydrolase (EC 3.5.1.118). Genes: egtC (MycrhN_2100, G8RQU6)
  gamma-L-glutamyl-hercynylcysteine S-oxide + H2O = S-(hercyn-2-yl)-L-cysteine S-oxide + L-glutamate [RHEA:42684]
Member: hercynylcysteine S-oxide lyase (EC 4.4.1.36). Genes: egtE (MycrhN_2102, G8RQU8)
  S-(hercyn-2-yl)-L-cysteine S-oxide + AH2 + H(+) = ergothioneine + pyruvate + A + NH4(+) [RHEA:42688]
